One subsystem of Gut microbiome atlas model msp_1859, a genome-scale metabolic model of unclassified Alistipes (metagenomic species pangenome msp_1859): 4 reactions.
The model file names no subsystems; reactions are grouped by the subsystem or pathway that their identifiers have in BiGG, VMH, KEGG or MetaCyc, so a group may be only a fragment of its pathway.

- L-methylmalonyl-CoA <-> Succinyl-CoA in the cytosol. (R)-2-Methyl-3-oxopropanoyl-CoA CoA-carbonylmutase (EC 5.4.99.2), no gene assigned.
- ATP + Propionyl-CoA + H2CO3 -> ADP + Phosphate + H+ + D-methylmalonyl-CoA in the cytosol. Propanoyl-CoA:carbon-dioxide ligase (ADP-forming) (EC 6.4.1.3), no gene assigned.
- L-methylmalonyl-CoA <-> D-methylmalonyl-CoA in the cytosol. (R)-2-Methyl-3-oxopropanoyl-CoA 2-epimerase (EC 5.1.99.1), no gene assigned.
- H2O + NAD + 3-Oxo-2-methylpropanoate -> NADH + 2 H+ + Methylmalonate in the cytosol. (S)-Methylmalonate semialdehyde:NAD+ oxidoreductase (EC 1.2.1.3), no gene assigned.

Subsystem: Valine, leucine and isoleucine degradation